Organism: Pseudodesulfovibrio senegalensis. Proteins placed by automatic annotation (unreviewed entries).

Sub-pathway: XMP from IMP
Step 1 of 1: IMP dehydrogenase (EC 1.1.1.205). Genes: guaB (F8A88_03120, A0A6N6N4V4)
  IMP + NAD(+) + H2O = XMP + NADH + H(+) [RHEA:11708]

Pathway: XMP biosynthesis via de novo pathway (purine metabolism) in Pseudodesulfovibrio senegalensis.
